MapMan bin: RNA processing > pre-mRNA splicing > spliceosome-associated non-snRNP factor activities > splicing factor (RSZ32/33)
Species: Pisum sativum
Database: MapMan bin assignment (PLAZA 5.0)
Identifier: 16.2.6.5
Parent bin: RNA processing > pre-mRNA splicing > spliceosome-associated non-snRNP factor activities

Genes assigned to this bin (1):
- Psat0s3540g0040
